Pathway: Folate transport and metabolism - Hippocampus comes (tiger tail seahorse)
KEGG pathway hcq04981
Organism: Hippocampus comes (tiger tail seahorse) (Eukaryotes > Animals > Fishes > other Teleostei)
Derived from the reference map by orthology, which does not show that the pathway is active here.
Class: Organismal Systems > Digestive system

Genes
- dhfr (109507081): dihydrofolate reductase [K00287; EC 1.5.1.3]
- 109530461: dihydrofolate reductase [K00287; EC 1.5.1.3]
- mthfd1b (109526130): C-1-tetrahydrofolate synthase, cytoplasmic [K00288; EC 1.5.1.5, 3.5.4.9, 6.3.4.3]
- bhmt (109517690): betaine--homocysteine S-methyltransferase 1-like [K00544; EC 2.1.1.5]
- 109527101: betaine--homocysteine S-methyltransferase 1 [K00544; EC 2.1.1.5]
- 109532351: uncharacterized protein LOC109532351 [K00547; EC 2.1.1.10]
- mtr (109529294): methionine synthase isoform X1 [K00548; EC 2.1.1.13]
- tyms (109517525): thymidylate synthase [K00560; EC 2.1.1.45]
- shmt2 (109510633): serine hydroxymethyltransferase, mitochondrial [K00600; EC 2.1.2.1]
- shmt1 (109527026): serine hydroxymethyltransferase, cytosolic-like [K00600; EC 2.1.2.1]
- 109527029: serine hydroxymethyltransferase, cytosolic-like [K00600; EC 2.1.2.1]
- fpgs (109529108): folylpolyglutamate synthase [K01930; EC 6.3.2.17]
- mthfs (109508201): 5-formyltetrahydrofolate cyclo-ligase [K01934; EC 6.3.3.2]
- abcc1 (109524741): multidrug resistance-associated protein 1-like isoform X1 [K05665; EC 7.6.2.3]
- 109525088: multidrug resistance-associated protein 1-like [K05665; EC 7.6.2.3]
- abcc2 (109512715): ATP-binding cassette, subfamily C (CFTR/MRP), member 2 [K05666]
- abcc3 (109524791): ATP-binding cassette, subfamily C (CFTR/MRP), member 3 [K05667]
- wu:fb13g09 (109515908): ATP-binding cassette, subfamily C (CFTR/MRP), member 5 [K05668]
- abcg2d (109511172): ATP-binding cassette sub-family G member 2 isoform X1 [K05681]
- abcg2b (109511268): ATP-binding cassette sub-family G member 2-like isoform X1 [K05681]
- 109516487: ATP-binding cassette sub-family G member 2-like [K05681]
- slc22a6l (109517842): MFS transporter, OCT family, solute carrier family 22 (organic anion transporter), member 6 [K08203]
- folr (109525467): folate receptor beta [K13649]
- 109516762: solute carrier organic anion transporter family, member 2B [K14352]
- slc19a1 (109528531): solute carrier family 19 (folate transporter), member 1 [K14609]
- slc46a1 (109525426): MFS transporter, PCFT/HCP family, solute carrier family 46 (folate transporter), member 1 [K14613]
- mthfr (109528734): methylenetetrahydrofolate reductase (NADPH) [K25004; EC 1.5.1.53]
